Organism: Aureibaculum marinum. Proteins placed by automatic annotation (unreviewed entries).

Member: molybdopterin molybdotransferase (EC 2.10.1.1). Genes: EGM88_08355 (A0A3N4NM91)
  adenylyl-molybdopterin + molybdate = Mo-molybdopterin + AMP + H(+) [RHEA:35047]
Member: GTP 3',8-cyclase (EC 4.1.99.22). Genes: moaA (EGM88_08360, A0A3N4PDD1)
  GTP + AH2 + S-adenosyl-L-methionine = (8S)-3',8-cyclo-7,8-dihydroguanosine 5'-triphosphate + 5'-deoxyadenosine + L-methionine + A + H(+) [RHEA:49576]
Member: cyclic pyranopterin monophosphate synthase (EC 4.6.1.17). Genes: moaC (EGM88_08350, A0A3N4NMN8)
  (8S)-3',8-cyclo-7,8-dihydroguanosine 5'-triphosphate = cyclic pyranopterin phosphate + diphosphate [RHEA:49580]
Other members. Genes: EGM88_08590 (A0A3N4NPG8)

Pathway: molybdopterin biosynthesis (cofactor biosynthesis) in Aureibaculum marinum.
